# Peroxisome - Candidatus Chazhemtobacterium aquaticus
KEGG pathway caqa04146
Organism: Candidatus Chazhemtobacterium aquaticus (Prokaryotes > Bacteria > Bacteria incertae sedis > Chazhemtobacterium)
The steps and any description are KEGG's general ones. This genome's genes are matched to them by orthology.
Only part of this genome's gene assignments is listed here.
Class: Cellular Processes > Transport and catabolism

Genes
MICH65_0459: Superoxide dismutase [Mn] [K04564; EC 1.15.1.1]
